One subsystem of 16bestgem Pythium ultimum, a genome-scale metabolic model of Globisporangium ultimum: 5 reactions and 14 genes.

1. RXN-19022
   γ-L-glutamyl 5-phosphate -> 5-oxo-L-proline + phosphate + H+  (cytosol)

2. 5-Oxoproline amidohydrolase (ATP-hydrolysing)
   ATP + 5-oxo-L-proline + 2 H2O -> H+ + L-glutamate + phosphate + ADP  (cytosol)
   Genes: (PYU1_T007566) or (PYU1_T002048) or (PYU1_T001854) or (PYU1_T004659)

3. glutaminyl-peptide cyclotransferase
   a [protein] with an N-terminal L-glutamine -> a [protein] with an N-terminal 5-oxo-L-proline + ammonium  (cytosol)
   Genes: (PYU1_T000740 and PYU1_T000739 and PYU1_T000741) or (PYU1_T000814 and PYU1_T007916)

4. 5-oxoprolyl-peptidase
   a [protein] with an N-terminal 5-oxo-L-proline + H2O -> 5-oxo-L-proline + a peptide  (cytosol)
   Genes: (PYU1_T001036 and PYU1_T001037) or (PYU1_T000067 and PYU1_T003221) or (PYU1_T005908 and PYU1_T000067 and PYU1_T003221) or (PYU1_T005908) or (PYU1_T000067)

5. RXN-19146
   a [protein] with an N-terminal L-glutamate -> a [protein] with an N-terminal 5-oxo-L-proline + H2O  (cytosol)

Genes: PYU1_T007566, PYU1_T002048, PYU1_T001854, PYU1_T004659, PYU1_T001036, PYU1_T001037, PYU1_T000067, PYU1_T003221, PYU1_T005908, PYU1_T000740, PYU1_T000739, PYU1_T000741, PYU1_T000814, PYU1_T007916

Subsystem: 5-oxo-L-proline metabolism